Ubiquinone biosynthesis in Metapseudomonas lalkuanensis

Class: Cofactor biosynthesis. Proteins placed by automatic annotation (unreviewed entries).

Member: chorismate lyase (EC 4.1.3.40). Genes: ubiC (FXN65_27305, A0A5J6QW71)
  chorismate = 4-hydroxybenzoate + pyruvate [RHEA:16505]
Member: 4-hydroxybenzoate polyprenyltransferase (EC 2.5.1.39). Genes: ubiA (FXN65_27310, A0A5J6QV19)
  all-trans-octaprenyl diphosphate + 4-hydroxybenzoate = 4-hydroxy-3-(all-trans-octaprenyl)benzoate + diphosphate [RHEA:27782]
Member: 2-methoxy-6-polyprenyl-1,4-benzoquinol methylase (EC 2.1.1.201); demethylmenaquinone methyltransferase (EC 2.1.1.163). Genes: ubiE (FXN65_25910, A0A5J6QUI1)
  a 2-methoxy-6-(all-trans-polyprenyl)benzene-1,4-diol + S-adenosyl-L-methionine = a 5-methoxy-2-methyl-3-(all-trans-polyprenyl)benzene-1,4-diol + S-adenosyl-L-homocysteine + H(+) [RHEA:28286]
  a 2-demethylmenaquinol + S-adenosyl-L-methionine = a menaquinol + S-adenosyl-L-homocysteine + H(+) [RHEA:42640]
Member: 4-hydroxy-3-polyprenylbenzoate decarboxylase (EC 4.1.1.98). Genes: ubiD (FXN65_26810, A0A5J6QSQ5)
  a 4-hydroxy-3-(all-trans-polyprenyl)benzoate + H(+) = a 2-(all-trans-polyprenyl)phenol + CO2 [RHEA:41680]
Member: 3-demethylubiquinol 3-O-methyltransferase (EC 2.1.1.64); 2-polyprenyl-6-hydroxyphenol methylase (EC 2.1.1.222). Genes: ubiG (FXN65_08780, A0A5J6QLI7)
  a 3-demethylubiquinol + S-adenosyl-L-methionine = a ubiquinol + S-adenosyl-L-homocysteine + H(+) [RHEA:44380]
  a 3-(all-trans-polyprenyl)benzene-1,2-diol + S-adenosyl-L-methionine = a 2-methoxy-6-(all-trans-polyprenyl)phenol + S-adenosyl-L-homocysteine + H(+) [RHEA:31411]
Member: 3-demethoxyubiquinol 3-hydroxylase (EC 1.14.99.60). Genes: coq7 (FXN65_02720, A0A5J6QIJ1)
  a 5-methoxy-2-methyl-3-(all-trans-polyprenyl)benzene-1,4-diol + AH2 + O2 = a 3-demethylubiquinol + A + H2O [RHEA:50908]
Other members. Genes: ubiV (FXN65_17305, A0A5J6QMI4), ubiT (FXN65_17300, A0A5J6QMQ1), ubiU (FXN65_17310, A0A5J6QQ13), ubiB (FXN65_25920, A0A5J6QSE6), FXN65_26705 (A0A5J6QSS0), ubiK (FXN65_27035, A0A5J6QSZ0), ubiH (FXN65_26710, A0A5J6QUX6), ubiJ (FXN65_25915, A0A5J6QWS5)
